Organism: Puccinia graminis f. sp. tritici CRL 75-36-700-3. Proteins placed by automatic annotation (unreviewed entries).

Sub-pathway: myo-inositol from D-glucose 6-phosphate
Step 1 of 2: inositol-3-phosphate synthase (EC 5.5.1.4). Genes: PGTG_08561 (E3KGF0)
  D-glucose 6-phosphate = 1D-myo-inositol 3-phosphate [RHEA:10716]
Step 2 of 2: inositol-phosphate phosphatase (EC 3.1.3.25). Genes: PGTG_01341 (E3JVD5)
  a myo-inositol phosphate + H2O = myo-inositol + phosphate [RHEA:24056]

Pathway: myo-inositol biosynthesis (polyol metabolism) in Puccinia graminis f. sp. tritici CRL 75-36-700-3.
